Non-receptor tyrosine-protein kinase TYK2 (Activated CDC42 kinase 1, TNK2, UniProt O02742)

Organism: Bos taurus
EC: 2.7.10.2, 2.7.11.1

Regulation:
[Non-receptor tyrosine-protein kinase TYK2:Phosphate] activates (+) Signal transducer and activator of transcription 3

Function:
Non-receptor tyrosine-protein and serine/threonine-protein kinase that is implicated in cell spreading and migration, cell survival, cell growth and proliferation. Transduces extracellular signals to cytosolic and nuclear effectors. Phosphorylates AKT1, AR, MCF2, WASL and WWOX. Implicated in trafficking and clathrin-mediated endocytosis through binding to epidermal growth factor receptor (EGFR) and clathrin. Binds to both poly- and mono-ubiquitin and regulates ligand-induced degradation of EGFR, thereby contributing to the accumulation of EGFR at the limiting membrane of early endosomes. Downstream effector of CDC42 which mediates CDC42-dependent cell migration via phosphorylation of BCAR1. May be involved both in adult synaptic function and plasticity and in brain development. Activates AKT1 by phosphorylating it on 'Tyr-176'. Phosphorylates AR on 'Tyr-267' and 'Tyr-363' thereby promoting its recruitment to androgen-responsive enhancers (AREs). Phosphorylates WWOX on 'Tyr-287'. Phosphorylates MCF2, thereby enhancing its activity as a guanine nucleotide exchange factor (GEF) toward Rho family proteins. Contributes to the control of AXL receptor levels. Confers metastatic properties on cancer cells and promotes tumor growth by negatively regulating tumor suppressor such as WWOX and positively regulating pro-survival factors such as AKT1 and AR (By similarity).